A KEGG organism pathway
Organism: Anoxybacillus dikiliensis (Prokaryotes > Bacteria > Bacilli > Anoxybacillus)
Derived from the reference map by orthology, which does not show that the pathway is active here.
Only part of this genome's gene assignments is listed here.

Reaction sequence 1 (genes listed for only part of it)
(1) UMP <=> UDP. ATP + UMP <=> ADP + UDP (R00158, EC 2.7.4.22). Catalysed by uridylate kinase: pyrH (ACPF7I_05695).
(2) UDP <=> UTP. ATP + UDP <=> ADP + UTP (R00156, EC 2.7.4.6). Catalysed by nucleoside-diphosphate kinase: ndk (ACPF7I_08745).
(3) UTP => CTP. Reaction R00571 or R00573.
(4) CTP <=> CDP. ATP + CDP <=> ADP + CTP (R00570, EC 2.7.4.6). Catalysed by nucleoside-diphosphate kinase: ndk.

Further reactions
- L-Glutamine => Carbamoyl phosphate. 2 ATP + L-Glutamine + HCO3- + H2O <=> 2 ADP + Orthophosphate + L-Glutamate + Carbamoyl phosphate (R00575, EC 6.3.5.5). Catalysed by carbamoyl-phosphate synthase large subunit: carB (ACPF7I_05215).
- Orotate + 5-Phospho-alpha-D-ribose 1-diphosphate <=> Orotidine 5'-phosphate. Orotidine 5'-phosphate + Diphosphate <=> Orotate + 5-Phospho-alpha-D-ribose 1-diphosphate (R01870, EC 2.4.2.10). Catalysed by orotate phosphoribosyltransferase: pyrE (ACPF7I_05235).
- dUDP <=> dUTP. ATP + dUDP <=> ADP + dUTP (R02331, EC 2.7.4.6). Catalysed by nucleoside-diphosphate kinase: ndk.
- dTDP <=> dTTP. ATP + dTDP <=> ADP + dTTP (R02093, EC 2.7.4.6). Catalysed by nucleoside-diphosphate kinase: ndk.
- Uracil => UMP. UMP + Diphosphate <=> Uracil + 5-Phospho-alpha-D-ribose 1-diphosphate (R00966, EC 2.4.2.9). Catalysed by uracil phosphoribosyltransferase: upp (ACPF7I_13845); pyrimidine operon attenuation protein / uracil phosphoribosyltransferase: pyrR (ACPF7I_05190).
- Uridine => UMP. ATP + Uridine <=> ADP + UMP (R00964, EC 2.7.1.48). Catalysed by uridine kinase: udk (ACPF7I_10345).
- Uridine => UMP. UTP + Uridine <=> UDP + UMP (R00967). Catalysed by uridine kinase: udk.
- Uridine => UMP. GTP + Uridine <=> GDP + UMP (R00968, EC 2.7.1.48). Catalysed by uridine kinase: udk.
- Uridine => UMP. ITP + Uridine <=> IDP + UMP (R00970). Catalysed by uridine kinase: udk.
- Uridine => UMP. dGTP + Uridine <=> dGDP + UMP (R01880). Catalysed by uridine kinase: udk.
- Uridine => UMP. dTTP + Uridine <=> dTDP + UMP (R02097). Catalysed by uridine kinase: udk.
- Uridine => UMP. dCTP + Uridine <=> dCDP + UMP (R02327). Catalysed by uridine kinase: udk.
- Uridine => UMP. dUTP + Uridine <=> dUDP + UMP (R02332). Catalysed by uridine kinase: udk.
- Cytidine => CMP. ATP + Cytidine <=> ADP + CMP (R00513, EC 2.7.1.48). Catalysed by uridine kinase: udk.
- Cytidine => CMP. UTP + Cytidine <=> UDP + CMP (R00516). Catalysed by uridine kinase: udk.
- dCDP <=> dCTP. ATP + dCDP <=> ADP + dCTP (R02326, EC 2.7.4.6). Catalysed by nucleoside-diphosphate kinase: ndk.
- 2'-Deoxy-5-hydroxymethylcytidine-5'-diphosphate => 2'-Deoxy-5-hydroxymethylcytidine-5'-triphosphate. 2'-Deoxy-5-hydroxymethylcytidine-5'-diphosphate + ATP <=> 2'-Deoxy-5-hydroxymethylcytidine-5'-triphosphate + ADP (R00139, EC 2.7.4.6). Catalysed by nucleoside-diphosphate kinase: ndk.
- Cytidine => CMP. GTP + Cytidine <=> GDP + CMP (R00517, EC 2.7.1.48). Catalysed by uridine kinase: udk.
- Cytidine => CMP. dATP + Cytidine <=> dADP + CMP (R01548). Catalysed by uridine kinase: udk.
- Cytidine => CMP. dGTP + Cytidine <=> dGDP + CMP (R02091). Catalysed by uridine kinase: udk.
- Cytidine => CMP. dCTP + Cytidine <=> dCDP + CMP (R02371). Catalysed by uridine kinase: udk.
- Cytidine => CMP. dUTP + Cytidine <=> dUDP + CMP (R02372). Catalysed by uridine kinase: udk.

This pathway is Pyrimidine metabolism - Anoxybacillus dikiliensis.
KEGG pathway anox00240
Class: Metabolism > Nucleotide metabolism
